Hyaluronan biosynthesis in Gambusia affinis

Class: Glycan biosynthesis. Proteins placed by automatic annotation (unreviewed entries).

Member: hyaluronan synthase (EC 2.4.1.212). Genes: CCH79_00012067 (A0A315W946)
  N-acetyl-beta-D-glucosaminyl-(1->4)-[hyaluronan](n) + UDP-alpha-D-glucuronate = [hyaluronan](n+1) + UDP + H(+) [RHEA:12528]
  [hyaluronan](n) + UDP-N-acetyl-alpha-D-glucosamine = N-acetyl-beta-D-glucosaminyl-(1->4)-[hyaluronan](n) + UDP + H(+) [RHEA:20465]
